RNA polymerase in Desulfonema limicola 5ac10

Genome GCF_017377355.1 (Thermodesulfobacteriota); 8 of 16 orthologous groups present.

- RpoA, DNA-directed RNA polymerase, alpha subunit/40 kD subunit (COG0202): dnl_RS05100 (WP_207690680.1, 339 aa)
- RpoB, DNA-directed RNA polymerase, beta subunit/140 kD subunit (COG0085): dnl_RS04940 (WP_207690651.1, 1376 aa)
- RpoC, DNA-directed RNA polymerase, beta' subunit/160 kD subunit (COG0086): dnl_RS04945 (WP_246514940.1, 1451 aa)
- RpoD, DNA-directed RNA polymerase, sigma subunit (sigma70/sigma32) (COG0568): dnl_RS05915 (WP_207690833.1, 896 aa), dnl_RS19815 (WP_207692624.1, 499 aa), dnl_RS20600 (WP_207688108.1, 316 aa)
- RpoE, DNA-directed RNA polymerase specialized sigma subunit, sigma24 family (COG1595): dnl_RS02685 (WP_207690232.1, 225 aa), dnl_RS04705 (WP_207690612.1, 265 aa), dnl_RS18475 (WP_207687712.1, 228 aa), dnl_RS24365 (WP_207688794.1, 199 aa)
- RpoN, DNA-directed RNA polymerase specialized sigma subunit, sigma54 homolog (COG1508): dnl_RS03885 (WP_207690453.1, 482 aa)
- RpoZ, DNA-directed RNA polymerase, subunit K/omega (COG1758): dnl_RS20735 (WP_207688134.1, 68 aa)
- FliA, DNA-directed RNA polymerase specialized sigma subunit (COG1191): dnl_RS12070 (WP_207691977.1, 262 aa)
Not found in this genome: RpoE (COG3343), RpoEps (COG5503), RpoF (COG1460), RPB5 (COG2012), RPB7 (COG1095), RPB9 (COG1594), RPB11 (COG1761), RPC10 (COG1996)
